L-arginine biosynthesis in Shewanella sediminis HAW-EB3

Class: Amino-acid biosynthesis. Proteins placed by automatic annotation (unreviewed entries).

Sub-pathway: N(2)-acetyl-L-ornithine from L-glutamate
Step 1 of 4: amino-acid N-acetyltransferase (EC 2.3.1.1). Genes: argA (Ssed_0388, A8FQ78)
  L-glutamate + acetyl-CoA = N-acetyl-L-glutamate + CoA + H(+) [RHEA:24292]
Step 4 of 4: acetylornithine transaminase (EC 2.6.1.11). Genes: argD (Ssed_0809, A8FRE7)
  N(2)-acetyl-L-ornithine + 2-oxoglutarate = N-acetyl-L-glutamate 5-semialdehyde + L-glutamate [RHEA:18049]

Sub-pathway: carbamoyl phosphate from bicarbonate
Step 1 of 1: carbamoyl-phosphate synthase (glutamine-hydrolyzing) (EC 6.3.5.5). Genes: carA (Ssed_3404, A8FYT5)
  hydrogencarbonate + L-glutamine + 2 ATP + H2O = carbamoyl phosphate + L-glutamate + 2 ADP + phosphate + 2 H(+) [RHEA:18633]
  L-glutamine + H2O = L-glutamate + NH4(+) [RHEA:15889]
Step 1 of 1: carbamoyl-phosphate synthase (glutamine-hydrolyzing) (EC 6.3.5.5); carbamoyl-phosphate synthase (ammonia) (EC 6.3.4.16). Genes: carB (Ssed_3403, A8FYT4)
  hydrogencarbonate + L-glutamine + 2 ATP + H2O = carbamoyl phosphate + L-glutamate + 2 ADP + phosphate + 2 H(+) [RHEA:18633]
  hydrogencarbonate + NH4(+) + 2 ATP = carbamoyl phosphate + 2 ADP + phosphate + 2 H(+) [RHEA:18029]
